Organism: Carboxydothermus hydrogenoformans Z-2901, genome GCF_000012865.1 (Clostridia); 13 of 15 orthologous groups of one pathway present.

- AccA, Acetyl-CoA carboxylase alpha subunit (COG0825; EC 6.4.1.2): CHY_RS05305 (WP_011344063.1, 323 aa)
  hydrogencarbonate + acetyl-CoA + ATP = malonyl-CoA + ADP + phosphate + H(+)
- AccB, Biotin carboxyl carrier protein (COG0511): CHY_RS04210 (WP_011343842.1, 129 aa), CHY_RS09305 (WP_011344891.1, 617 aa)
- AccD, Acetyl-CoA carboxylase beta subunit (COG0777; EC 6.4.1.2): CHY_RS05300 (WP_011344062.1, 280 aa)
  hydrogencarbonate + acetyl-CoA + ATP = malonyl-CoA + ADP + phosphate + H(+)
- FabD, Malonyl CoA-acyl carrier protein transacylase (COG0331; EC 2.3.1.39): CHY_RS06750 (WP_011344355.1, 312 aa)
  holo-[ACP] + malonyl-CoA = malonyl-[ACP] + CoA
- FabH, 3-oxoacyl-[acyl-carrier-protein] synthase III (COG0332; EC 2.3.1.41;EC 2.3.1.180): CHY_RS06760 (WP_011344357.1, 330 aa)
  a fatty acyl-[ACP] + malonyl-[ACP] + H(+) = a 3-oxoacyl-[ACP] + holo-[ACP] + CO2; malonyl-[ACP] + acetyl-CoA + H(+) = 3-oxobutanoyl-[ACP] + CO2 + CoA
- FabG, 3-oxoacyl-[acyl-carrier-protein] reductase (COG1028; EC 1.1.1.100): CHY_RS05515 (WP_011344107.1, 248 aa), CHY_RS06065 (WP_011344216.1, 249 aa), CHY_RS06745 (WP_011344354.1, 247 aa)
  a (3R)-hydroxyacyl-[ACP] + NADP(+) = a 3-oxoacyl-[ACP] + NADPH + H(+)
- FabA, 3-hydroxymyristoyl/3-hydroxydecanoyl-[acyl carrier protein] dehydratase (COG0764; EC 4.2.1.59): CHY_RS11990 (WP_041538062.1, 140 aa)
  a (3R)-hydroxyacyl-[ACP] = a (2E)-enoyl-[ACP] + H2O
- FabB, 3-oxoacyl-[acyl-carrier-protein] synthase (COG0304; EC 2.3.1.41): CHY_RS06735 (WP_011344352.1, 412 aa)
  a fatty acyl-[ACP] + malonyl-[ACP] + H(+) = a 3-oxoacyl-[ACP] + holo-[ACP] + CO2
- PaaJ, Acetyl-CoA acetyltransferase (COG0183; EC 2.3.1.9): CHY_RS05980 (WP_011344198.1, 393 aa), CHY_RS06295 (WP_011344263.1, 393 aa), CHY_RS07495 (WP_011344507.1, 393 aa), CHY_RS07510 (WP_011344511.1, 390 aa), CHY_RS07630 (WP_264357894.1, 338 aa), CHY_RS08120 (WP_011344633.1, 395 aa), CHY_RS08145 (WP_011344638.1, 391 aa)
  2 acetyl-CoA = acetoacetyl-CoA + CoA
- FadB, 3-hydroxyacyl-CoA dehydrogenase (COG1250; EC 1.1.1.35): CHY_RS06000 (WP_011344202.1, 284 aa), CHY_RS07490 (WP_226986751.1, 281 aa), CHY_RS07515 (WP_226986693.1, 805 aa), CHY_RS08130 (WP_011344635.1, 289 aa)
  a (3S)-3-hydroxyacyl-CoA + NAD(+) = a 3-oxoacyl-CoA + NADH + H(+)
- CaiD, Enoyl-CoA hydratase/carnithine racemase (COG1024; EC 4.2.1.17;EC 4.2.1.149): CHY_RS06005 (WP_041537683.1, 258 aa), CHY_RS07480 (WP_011344504.1, 260 aa), CHY_RS07515 (WP_226986693.1, 805 aa), CHY_RS08110 (WP_011344631.1, 266 aa), CHY_RS08125 (WP_011344634.1, 257 aa), CHY_RS10445 (WP_011345136.1, 263 aa)
  (1) a 4-saturated-(3S)-3-hydroxyacyl-CoA = a (3E)-enoyl-CoA + H2O. (2) a (3S)-3-hydroxyacyl-CoA = a (2E)-enoyl-CoA + H2O; (R)-carnitinyl-CoA = crotonobetainyl-CoA + H2O
- CaiA, Acyl-CoA dehydrogenase (COG1960; EC 1.3.99.-): CHY_RS06150 (WP_011344233.1, 381 aa), CHY_RS06275 (WP_011344259.1, 381 aa), CHY_RS07485 (WP_011344505.1, 380 aa), CHY_RS07505 (WP_011344510.1, 580 aa), CHY_RS08095 (WP_193332862.1, 379 aa), CHY_RS08115 (WP_011344632.1, 386 aa), CHY_RS08150 (WP_011344639.1, 384 aa)
- AcpP, Acyl carrier protein (COG0236): CHY_RS06740 (WP_011344353.1, 77 aa)
Not found in this genome: AccC (COG0439), FabI (COG0623)

Pathway or system: Fatty acids biosynthesis.
